Organism: Nesterenkonia sedimenti. Proteins placed by automatic annotation (unreviewed entries).

Sub-pathway: (S)-malate from isocitrate
Step 2 of 2: malate synthase (EC 2.3.3.9). Genes: aceB (HGQ17_07910, A0A7X8TJJ3)
  glyoxylate + acetyl-CoA + H2O = (S)-malate + CoA + H(+) [RHEA:18181]

Pathway: glyoxylate cycle (carbohydrate metabolism) in Nesterenkonia sedimenti.
